GDP-mannose biosynthesis

Organism: Sorghum bicolor
Source: SorghumBicolorCyc table of 20230103 (computationally predicted pathway/genome database)

Reaction steps:
1. α-D-glucose 6-phosphate <=> β-D-fructofuranose 6-phosphate (EC 5.3.1.9; PGLUCISOM-RXN)
   enzyme: glucose-6-phosphate isomerase, encoded by Sobic.001G071800, Sobic.002G230600
2. β-D-fructofuranose 6-phosphate <=> D-mannopyranose 6-phosphate (EC 5.3.1.8; MANNPISOM-RXN)
   enzyme: mannose-6-phosphate isomerase, encoded by Sobic.003G087900, Sobic.005G176100, Sobic.002G100900
3. D-mannopyranose 6-phosphate => α-D-mannose 1-phosphate (EC 5.4.2.8; PHOSMANMUT-RXN)
   enzyme: phosphomannomutase, encoded by Sobic.006G271500, Sobic.006G008200, Sobic.002G155900, Sobic.002G125800
4. H+ + α-D-mannose 1-phosphate + GTP => GDP-α-D-mannose + diphosphate (EC 2.7.7.13; 2.7.7.13-RXN)
   enzyme: mannose-1-phosphate guanylyltransferase, encoded by Sobic.003G355200, Sobic.001G424500, Sobic.001G462200

Genes (12): Sobic.001G071800, Sobic.002G230600, Sobic.003G087900, Sobic.005G176100, Sobic.002G100900, Sobic.006G271500, Sobic.006G008200, Sobic.002G155900, Sobic.002G125800, Sobic.003G355200, Sobic.001G424500, Sobic.001G462200

Identifier: PWY-5659
Pathway class: GDP-sugar Biosynthesis
Linked pathways: GDP-α-D-mannose -> GDP-L-fucose biosynthesis I (from GDP-D-mannose)
Evidence in the reference record: experimental

Summary (from the reference record of this pathway):
General Information: Most of the carbon fixed by higher plants is used in the the synthesis of the cell wall. In addition, smaller amounts are also incorporated into a variety of glycosylated molecules, such as glycoproteins, proteoglycans and glycolipids. The enzymes involved in the synthesis of these molecules are known as glycosyltransferases, which utilize nucleoside 5'-diphospho-sugars (also known as or NTP-sugars, sugar nucleotides or nucleotide sugars) as donor substrates. Two of the major points of synthesis of NTP-sugars are the synthesis of UDP-D-glucose and GDP-α-D-mannose, from which most other NTP-sugars are derived. GDP-α-D-mannose is synthesized from α-D-mannose 1-phosphate and GTP by a GDP-mannose pyrophosphorylase. GDP-mannose is a precursor for a number of other GDP-sugars including GDP-L-fucose and GDP-β-L-galactose, the latter being involved in ascorbic acid (vitamin C) biosynthesis (see L-ascorbate biosynthesis I (L-galactose pathway)). Furthermore, GDP-mannose is important for the addition of mannose residues to cell wall molecules [PMID 11226227], as well as a precursor of GDP-fucose (see GDP-L-fucose biosynthesis I (from GDP-D-mannose)), which is used to add fucose residues [PMID 10373113, 11226227].
